uracil degradation I (reductive) in Hypericibacter adhaerens
Subsystem of Hypericibacter-adhaerens (paromita98/RECONSTRUCTION-OF-GENOME-SCALE-METABOLIC-MODEL), a genome-scale metabolic model of Hypericibacter adhaerens. It holds 11 reactions and 4 genes.

reaction | equation | compartment | EC | gene rule | PMID
rxn00720_c0: 5,6-Dihydrouracil:NADP+ oxidoreductase | NADP + Hydrouracil ⇌ H+ + NADPH + Uracil | cytosol | 1.3.1.2 | - | -
rxn01028_c0: 5,6-Dihydrothymine:NADP+ oxidoreductase | NADP + Dihydrothymine ⇌ H+ + NADPH + Thymine | cytosol | 1.3.1.2 | - | -
rxn01626_c0: 5,6-Dihydrouracil amidohydrolase | H2O + Hydrouracil → H+ + 3-Ureidopropanoate | cytosol | 3.5.2.2 | NZ_CP042582_1_2232293_2230923 | -
rxn00654_c0: N-Carbamoyl-beta-alanine amidohydrolase | H2O + 2 H+ + 3-Ureidopropanoate → CO2 + NH3 + beta-Alanine | cytosol | 3.5.1.6 | NZ_CP042582_1_1996588_1995722 or NZ_CP042582_1_4542310_4541108 or NZ_CP042582_1_557395_556553 | -
rxn02190_c0: 5,6-Dihydrothymine amidohydrolase | H2O + Dihydrothymine ⇌ H+ + 3-Ureidoisobutyrate | cytosol | 3.5.2.2 | NZ_CP042582_1_2232293_2230923 | -
rxn03188_c0: 3-Ureidoisobutyrate amidohydrolase | H2O + 2 H+ + 3-Ureidoisobutyrate → CO2 + NH3 + 3-Aminoisobutanoate | cytosol | 3.5.1.6 | NZ_CP042582_1_1996588_1995722 or NZ_CP042582_1_4542310_4541108 or NZ_CP042582_1_557395_556553 | -
rxn15489_c0: 3-Ureidoisobutyrate amidohydrolase | H2O + 2 H+ + 3-Ureidoisobutyrate → CO2 + NH3 + D-3-Amino-isobutanoate | cytosol | 3.5.1.6 | NZ_CP042582_1_1996588_1995722 or NZ_CP042582_1_4542310_4541108 or NZ_CP042582_1_557395_556553 | -
rxn15490_c0: 3-Ureidoisobutyrate amidohydrolase | H2O + 2 H+ + 3-Ureidoisobutyrate → CO2 + NH3 + L-3-Amino-isobutyrate | cytosol | 3.5.1.6 | NZ_CP042582_1_1996588_1995722 or NZ_CP042582_1_4542310_4541108 or NZ_CP042582_1_557395_556553 | -
rxn11754_c0: 5,6-dihydro-5-fluorouracil:NADP+ 5-oxidoreductase | H+ + NADPH + 5-FU ⇌ NADP + 5-Fluorodihydrouracil | cytosol | 1.3.1.2 | - | -
rxn11755_c0: 5,6-dihydro-5-fluorouracil amidohydrolase | H2O + 5-Fluorodihydrouracil ⇌ H+ + 2-Fluoro-3-ureidopropionic acid | cytosol | 3.5.2.2 | NZ_CP042582_1_2232293_2230923 | -
rxn11756_c0: alpha-fluoro-beta-ureidopropionic acid amidohydrolase | H2O + 2 H+ + 2-Fluoro-3-ureidopropionic acid → CO2 + NH3 + alpha-Fluoro-beta-alanine | cytosol | 3.5.1.6 | NZ_CP042582_1_1996588_1995722 or NZ_CP042582_1_4542310_4541108 or NZ_CP042582_1_557395_556553 | -